Protoheme biosynthesis in Agromyces luteolus

Class: Porphyrin-containing compound metabolism. Proteins placed by automatic annotation (unreviewed entries).

Member: coproporphyrinogen III oxidase (coproporphyrin-forming) (EC 1.3.3.15). Genes: hemG (GLX25_01160, A0A7C9HFN9)
  coproporphyrinogen III + 3 O2 = coproporphyrin III + 3 H2O2 [RHEA:43436]
Member: coproporphyrin ferrochelatase (EC 4.99.1.9). Genes: cpfC (GLX25_01125, A0A7C9HFN6)
  Fe-coproporphyrin III + 2 H(+) = coproporphyrin III + Fe(2+) [RHEA:49572]
